One subsystem of 228230.4 (emmamglass/ProbioticsAndWomensHealth), a genome-scale metabolic model of Mycolicibacterium canariasense: 23 reactions and 67 genes.
The model file names no subsystems; reactions are grouped by the subsystem or pathway that their identifiers have in BiGG, VMH, KEGG or MetaCyc, so a group may be only a fragment of its pathway.
Gene identifiers with a prefix, such as rme:Rmet_5530, appear to be sequence matches in KEGG and can belong to other species.

reaction | equation | compartment | EC | gene rule | PMID
pimeloyl-CoA:NAD+ oxidoreductase | Pimeloyl-CoA + NAD ⇌ 6-Carboxyhex-2-enoyl-CoA + NADH + H+ | cytosol | 1.3.1.62 | rme:Rmet_5530 | -
Protocatechuate:oxygen 3,4-oxidoreductase (decyclizing) | Protocatechuate + O2 → 3-Carboxy-cis,cis-muconate + 2 H+ | cytosol | 1.13.11.3 | gor:KTR9_3205 or mdx:BTO20_25560 | -
rxn03864 | 2-Hydroxycyclohexane-1-carboxyl-CoA + NAD → 2-Oxocyclohexane-1-carbonyl-CoA + NADH + H+ | cytosol | 1.1.1.- | mche:BB28_06810 or psee:FRP1_16425 or mgo:AFA91_00120 or sace:GIY23_13700 or mgro:FZ046_12305 or msal:DSM43276_01244 or vin:AKJ08_2639 | -
4-Carboxymuconolactone carboxy-lyase | 4-Carboxymuconolactone + H+ → 3-oxoadipate-enol-lactone + CO2 | cytosol | 4.1.1.44 | amq:AMETH_1373 or cfon:HZU75_15240 or cuh:BJN34_33845 or geb:GM18_2389 or mgo:AFA91_10180 or mgo:AFA91_11440 or dsx:GD604_07230 or scya:EJ357_01785 or loki:Lokiarch_37850 or tbc:A0O31_00095 or mdx:BTO20_25570 | -
4-Carboxymethylbut-3-en-4-olide enol-lactonohydrolase | 3-oxoadipate-enol-lactone + H2O ⇌ 3-Oxoadipate + H+ | cytosol | 3.1.1.24 | cuh:BJN34_33845 or sru:SRU_2682 or paeh:H70357_30455 or psyr:N018_06380 or nde:NIDE3554 or bgz:XH91_11140 or mdx:BTO20_25760 or mmc:Mmcs_1449 or dlu:A6035_05615 or myv:G155_03855 or yin:CH53_2971 or cphy:B5808_18070 or bsym:CIT39_21590 or mfla:GO485_27250 or pdx:Psed_5053 or acti:UA75_22665 | -
3-hydroxypimeloyl-CoA:NAD+ oxidoreductase | 3-Hydroxypimelyl-CoA + NAD ⇌ 3-Ketopimelyl-CoA + NADH + H+ | cytosol | 1.1.1.259 | myv:G155_05695 or cbw:RR42_s3042 | -
dicarboxylate 3oxoacyl-coa thiolase (c7:0) | CoA + 3-Ketopimelyl-CoA ⇌ Acetyl-CoA + Glutaryl-CoA | cytosol | 2.3.1.- | myn:MyAD_19520 or mft:XA26_46290 or myn:MyAD_21250 or mft:XA26_28200 | -
benzoate 1,2-dioxygenase | NADH + O2 + H+ + Benzoate → cis-1,2-dihydroxybenzoate + NAD | cytosol | 1.14.12.10 | bam:Bamb_6582 | -
rxn03898 | NADPH + O2 + H+ + Benzoate → NADP + cis-1,2-dihydroxybenzoate | cytosol | 1.14.12.10 | bam:Bamb_6582 | -
2-Carboxy-2,5-dihydro-5-oxofuran-2-acetate lyase (decyclizing) | 4-Carboxymuconolactone → H+ + 3-Carboxy-cis,cis-muconate | cytosol | 5.5.1.2 | mdx:BTO20_25565 | -
2-Pyrone-4,6-dicarboxylate lactonohydrolase | H2O + 2-Pyrone-4,6-dicarboxylate ⇌ H+ + 4-Carboxy-2-hydroxyhexa-2,4-dienedioate | cytosol | 3.1.1.57 | gmr:GmarT_08140 | -
rxn07630 | 4-Oxalomesaconate ⇌ 4-Carboxy-2-hydroxyhexa-2,4-dienedioate | cytosol | 5.3.3.10 | srh:BAY15_1810 | -
2-Hydroxy-4-oxobutane-1,2,4-tricarboxylate 2,3-hydro-lyase | 4-Carboxy-4-hydroxy-2-oxoadipate ⇌ 4-Oxalomesaconate + H2O | cytosol | 4.2.1.83 | sti:Sthe_2849 or acad:UA74_15750 or rxy:Rxyl_0201 | -
2,3-Dihydroxybenzoate carboxy-lyase | 2,3-Dihydroxybenzoate + H+ → CO2 + Catechol | cytosol | 4.1.1.46 | mhad:B586_01905 or mnv:MNVI_45210 or npn:JI59_21770 or mrh:MycrhN_5452 | -
Catechol:oxygen 2,3-oxidoreductase(decyclizing) | O2 + Catechol → 2-Hydroxymuconic semialdehyde + H+ | cytosol | 1.13.11.2 | amd:AMED_7313 or src:M271_50420 or but:X994_5939 | -
2-Hydroxymuconate-Semialdehyde Formylhydrolase | H2O + 2-Hydroxymuconic semialdehyde → Formate + H+ + Oxopent-4-enoate | cytosol | 3.7.1.9 | fla:SY85_23985 | -
2,3-dihydroxybenzenesulfonate 2,3-dioxygenase | 3-Sulfocatechol + H2O + O2 → 2 H+ + Sulfite + 2-Hydroxymuconate | cytosol | 1.13.11.2 | amd:AMED_7313 or src:M271_50420 or but:X994_5939 | -
4-oxalocrotonate tautomerase | 2-Hydroxymuconate ⇌ 4-Oxalocrotonate | cytosol | 5.3.2.-, 5.3.2.6 | bma:BMAA0292 or mdx:BTO20_16640 | -
4-Oxalocrotonate carboxy-lyase | 4-Oxalocrotonate + H+ → Oxopent-4-enoate + CO2 | cytosol | 4.1.1.77 | mft:XA26_16950 | -
4-Hydroxy-4-Methyl-2-Oxoglutarate Pyruvate-Lyase (Pyruvate-Forming) | Parapyruvate ⇌ 2 Pyruvate | cytosol | 4.1.3.17 | psee:FRP1_04510 or mll:B1R94_23490 or apra:G3A50_21115 or rjg:CCGE525_23615 | -
4-Carboxy-4-Hydroxy-2-Oxoadipate Oxaloacetate-Lyase (Pyruvate-Forming) | 4-Carboxy-4-hydroxy-2-oxoadipate ⇌ Pyruvate + Oxaloacetate | cytosol | 4.1.3.17 | psee:FRP1_04510 or mll:B1R94_23490 or apra:G3A50_21115 or rjg:CCGE525_23615 | -
(S)-3-Hydroxybutanoyl-CoA:NADP+ oxidoreductase | NADPH + H+ + Acetoacetyl-CoA ⇌ NADP + (S)-3-Hydroxybutyryl-CoA | cytosol | 1.1.1.157 | mne:D174_05305 or miz:BAB75_04455 | -
2,3-Dihydroxybenzoate:oxygen 3,4-oxidoreductase (decyclizing) | O2 + 2,3-Dihydroxybenzoate → 3-Carboxy-2-hydroxymuconate semialdehyde + H+ | cytosol | 1.13.11.14 | baci:B1NLA3E_13985 | -

Subsystem: Benzoate degradation